Organism: Cenchrus purpureus
Source: MapMan bin assignment (PLAZA 5.0)

Component (2):
GWHGAORA035279 GWHGAORA013695

Component (2):
GWHGAORA017892, GWHGAORA052549

Component (5):
GWHGAORA014631, GWHGAORA065104, GWHGAORA018989, GWHGAORA051627, GWHGAORA034611

Component (5):
GWHGAORA020709, GWHGAORA020704, GWHGAORA061237, GWHGAORA025764, GWHGAORA025712

MapMan bin: Protein biosynthesis > translation initiation > Pre-Initiation Complex (PIC) module > eIF2 Met-tRNA binding factor activity > eIF2-GDP recycling complex (eIF2B)
Identifier: 17.4.1.2.3
Parent bin: Protein biosynthesis > translation initiation > Pre-Initiation Complex (PIC) module > eIF2 Met-tRNA binding factor activity
Child terms with annotated genes: Protein biosynthesis > translation initiation > Pre-Initiation Complex (PIC) module > eIF2 Met-tRNA binding factor activity > eIF2-GDP recycling complex (eIF2B) > component eIF2B-alpha (2); Protein biosynthesis > translation initiation > Pre-Initiation Complex (PIC) module > eIF2 Met-tRNA binding factor activity > eIF2-GDP recycling complex (eIF2B) > component eIF2B-beta (2); Protein biosynthesis > translation initiation > Pre-Initiation Complex (PIC) module > eIF2 Met-tRNA binding factor activity > eIF2-GDP recycling complex (eIF2B) > component eIF2B-delta (5); Protein biosynthesis > translation initiation > Pre-Initiation Complex (PIC) module > eIF2 Met-tRNA binding factor activity > eIF2-GDP recycling complex (eIF2B) > component eIF2B-epsilon (5)
